Arginine biosynthesis in Luteibacter rhizovicinus DSM 16549 LJ96

Genome GCF_001887595.1 (Gammaproteobacteria); 9 of 12 orthologous groups present.

- ArgC, N-acetyl-gamma-glutamylphosphate reductase (COG0002; EC 1.2.1.38): BJI69_RS00675 (WP_046978923.1, 315 aa)
- ArgD, Acetylornithine aminotransferase (COG0160; EC 2.6.1.11): BJI69_RS02630 (WP_046965981.1, 467 aa)
- ArgD, Acetylornithine aminotransferase (COG4992; EC 2.6.1.11;EC 2.6.1.17): BJI69_RS10105 (WP_046969536.1, 415 aa), BJI69_RS13450 (WP_046968500.1, 500 aa)
- ArgE, Acetylornithine deacetylase (COG0624; EC 3.5.1.16): BJI69_RS00470 (WP_046967371.1, 480 aa), BJI69_RS00685 (WP_046978925.1, 365 aa), BJI69_RS02235 (WP_046968680.1, 376 aa)
- CarA, Carbamoylphosphate synthase small subunit (COG0505; EC 6.3.5.5): BJI69_RS20790 (WP_046966307.1, 380 aa)
- CarB, Carbamoylphosphate synthase large subunit (COG0458; EC 6.3.5.5): BJI69_RS20785 (WP_046966308.1, 1075 aa)
- ArgF, Ornithine carbamoyltransferase (COG0078; EC 2.1.3.3): BJI69_RS00695 (WP_046978927.1, 344 aa)
- ArgG, Argininosuccinate synthase (COG0137; EC 6.3.4.5): BJI69_RS00690 (WP_046978926.1, 401 aa)
- ArgH, Argininosuccinate lyase (COG0165; EC 4.3.2.1): BJI69_RS00670 (WP_046978922.1, 431 aa)
Not found in this genome: ArgA (COG1246), ArgJ (COG1364), ArgB (COG0548)
